Organism: Methanothermobacter thermautotrophicus Delta H, genome GCF_000008645.1 (Euryarchaeota); 8 of 10 orthologous groups of one pathway present.

- PyrB, Asparta (COG0540; Hte carbamoyltransferase, catalytic subunit): MTH_RS06760 (WP_010877025.1, 312 aa)
- AllB, Dihydroorotase (COG0044; EC 3.5.2.3): MTH_RS05350 (WP_048060972.1, 431 aa)
  (S)-dihydroorotate + H2O = N-carbamoyl-L-aspartate + H(+)
- PyrD, Dihydroorotate dehydrogenase (COG0167; EC 1.3.5.2): MTH_RS05780 (WP_048060992.1, 300 aa)
  (S)-dihydroorotate + a quinone = orotate + a quinol
- PyrE, Orotate phosphoribosyltransferase (COG0461; EC 2.4.2.10): MTH_RS08910 (WP_010877462.1, 180 aa)
  orotidine 5'-phosphate + diphosphate = orotate + 5-phospho-alpha-D-ribose 1-diphosphate
- PyrF, Orotidine-5'-phosphate decarboxylase (COG0284; EC 4.1.1.23): MTH_RS00570 (WP_048060747.1, 220 aa)
  orotidine 5'-phosphate + H(+) = UMP + CO2
- PyrH, Uridylate kinase (COG0528; EC 2.7.4.22): MTH_RS04150 (WP_010876512.1, 224 aa)
  UMP + ATP = UDP + ADP
- Ndk, Nucleoside diphosphate kinase (COG0105; EC 2.7.4.6): MTH_RS01185 (WP_010875897.1, 151 aa)
  (1) a ribonucleoside 5'-diphosphate + ATP = a ribonucleoside 5'-triphosphate + ADP. (2) a 2'-deoxyribonucleoside 5'-diphosphate + ATP = a 2'-deoxyribonucleoside 5'-triphosphate + ADP
- PyrG, CTP synthase (UTP-ammonia lyase) (COG0504; EC 6.3.4.2): MTH_RS01940 (WP_010876058.1, 533 aa)
  UTP + L-glutamine + ATP + H2O = CTP + L-glutamate + ADP + phosphate + 2 H(+)
Not found in this genome: PyrC (COG0418), Adk (COG0563)

Pathway or system: Pyrimidine biosynthesis.
